MapMan bin: Protein modification > phosphorylation > CAMK protein kinase superfamily > protein kinase (CDPK)
Species: Cardamine hirsuta
Database: MapMan bin assignment (PLAZA 5.0)
Identifier: 18.4.5.4
Parent bin: Protein modification > phosphorylation > CAMK protein kinase superfamily

Genes assigned to this bin (32):
CARHR167750 CARHR260440 CARHR193600 CARHR244470 CARHR069570 CARHR228740 CARHR161480 CARHR130140 CARHR107400 CARHR085240 CARHR019540 CARHR136950 CARHR231020 CARHR108390 CARHR189970 CARHR068040 CARHR208410 CARHR252830 CARHR125150 CARHR281520 CARHR200620 CARHR193480 CARHR252820 CARHR133640 CARHR252840
CARHR243640 CARHR096120 CARHR200940 CARHR034460 CARHR050350 CARHR294020 CARHR252860
